Nucleotide excision repair - Leisingera caerulea
KEGG pathway lcae03420
Organism: Leisingera caerulea (Prokaryotes > Bacteria > Alphaproteobacteria > Leisingera)
Derived from the reference map by orthology, which does not show that the pathway is active here.
Class: Genetic Information Processing > Replication and repair

Genes:
mfd (K3721_09015): transcription-repair coupling factor [K03723; EC 5.6.2.4]
uvrA (K3721_07955): excinuclease ABC subunit UvrA [K03701]
uvrB (K3721_14810): excinuclease ABC subunit UvrB [K03702]
uvrC (K3721_03015): excinuclease ABC subunit UvrC [K03703]
K3721_11595: UvrD-helicase domain-containing protein [K03657; EC 5.6.2.4]
polA (K3721_16605): DNA polymerase I [K02335; EC 2.7.7.7]
ligA (K3721_09310): NAD-dependent DNA ligase LigA [K01972; EC 6.5.1.2]
